A6ISD2
Organism: Rattus norvegicus (translated from human by orthology)
Evidence: text mining, prediction, high-throughput screens or automatic expansion of pathway diagrams; not curated as such by hand
Identifier: A6ISD2

Text-mined or predicted regulation:
- Transcription factors without a cited paper, each regulates transcription of A6ISD2: A0A0G2JXN7, A0A8I5ZMQ8, A6JIQ4, Batf, Bcl11a, Ebf1, Ep300, Mef2a, Nfkb1, Pax5, Rad21, Smc3, Sp1, Spi1, Tcf12, Zeb1, Znf143 [ENCODE-distal]